Organism: Leptospira johnsonii. Proteins placed by automatic annotation (unreviewed entries).

Sub-pathway: glycine from L-serine
Step 1 of 1: glycine hydroxymethyltransferase (EC 2.1.2.1). Genes: glyA (LPTSP1_17770, A0A2P2D2C3)
  (6R)-5,10-methylene-5,6,7,8-tetrahydrofolate + glycine + H2O = (6S)-5,6,7,8-tetrahydrofolate + L-serine [RHEA:15481]

Pathway: glycine biosynthesis (amino-acid biosynthesis) in Leptospira johnsonii.
